Organism: Candidatus Zinderia insecticola CARI. Proteins placed by automatic annotation (unreviewed entries).

Sub-pathway: L-tryptophan from chorismate
Step 3 of 5: phosphoribosylanthranilate isomerase (EC 5.3.1.24). Genes: trpF (ZICARI_089, E0TIT1)
  N-(5-phospho-beta-D-ribosyl)anthranilate = 1-(2-carboxyphenylamino)-1-deoxy-D-ribulose 5-phosphate [RHEA:21540]
Step 4 of 5: indole-3-glycerol-phosphate synthase (EC 4.1.1.48). Genes: trpC (ZICARI_022, E0TIM3)
  1-(2-carboxyphenylamino)-1-deoxy-D-ribulose 5-phosphate + H(+) = (1S,2R)-1-C-(indol-3-yl)glycerol 3-phosphate + CO2 + H2O [RHEA:23476]
Step 5 of 5: tryptophan synthase (EC 4.2.1.20). Genes: trpA (ZICARI_087, E0TIS9), trpB (ZICARI_088, E0TIT0)
  (1S,2R)-1-C-(indol-3-yl)glycerol 3-phosphate + L-serine = D-glyceraldehyde 3-phosphate + L-tryptophan + H2O [RHEA:10532]

Pathway: L-tryptophan biosynthesis (amino-acid biosynthesis) in Candidatus Zinderia insecticola CARI.
